Coenzyme A biosynthesis in Cupriavidus taiwanensis LMG 19424

Class: Cofactor biosynthesis. Proteins placed by automatic annotation (unreviewed entries).

Sub-pathway: CoA from (R)-pantothenate
Step 3 of 5: phosphopantothenoylcysteine decarboxylase (EC 4.1.1.36); phosphopantothenate--cysteine ligase (CTP) (EC 6.3.2.5). Genes: dfp (RALTA_A2523, B3R6F0)
  N-[(R)-4-phosphopantothenoyl]-L-cysteine + H(+) = (R)-4'-phosphopantetheine + CO2 [RHEA:16793]
  (R)-4'-phosphopantothenate + L-cysteine + CTP = N-[(R)-4-phosphopantothenoyl]-L-cysteine + CMP + diphosphate + H(+) [RHEA:19397]
Step 5 of 5: dephospho-CoA kinase (EC 2.7.1.24). Genes: coaE (RALTA_A2713, B3R8A7)
  3'-dephospho-CoA + ATP = ADP + CoA + H(+) [RHEA:18245]
